Fatty acid beta-oxidation in Gallaecimonas xiamenensis 3-C-1

Class: Lipid metabolism. Proteins placed by automatic annotation (unreviewed entries).

Member: enoyl-CoA hydratase (EC 4.2.1.17); 3-hydroxyacyl-CoA dehydrogenase (EC 1.1.1.35); 3-hydroxybutyryl-CoA epimerase (EC 5.1.2.3); Delta(3)-Delta(2)-enoyl-CoA isomerase (EC 5.3.3.8). Genes: fadB (B3C1_17597, K2JSD5)
  a (3S)-3-hydroxyacyl-CoA = a (2E)-enoyl-CoA + H2O [RHEA:16105]
  a (3S)-3-hydroxyacyl-CoA + NAD(+) = a 3-oxoacyl-CoA + NADH + H(+) [RHEA:22432]
  a 4-saturated-(3S)-3-hydroxyacyl-CoA = a (3E)-enoyl-CoA + H2O [RHEA:20724]
  (3S)-3-hydroxybutanoyl-CoA = (3R)-3-hydroxybutanoyl-CoA [RHEA:21760]
  a (3E)-enoyl-CoA = a 4-saturated (2E)-enoyl-CoA [RHEA:45228]
  a (3Z)-enoyl-CoA = a 4-saturated (2E)-enoyl-CoA [RHEA:45900]
Member: long-chain-acyl-CoA dehydrogenase (EC 1.3.8.8); medium-chain acyl-CoA dehydrogenase (EC 1.3.8.7). Genes: B3C1_12989 (K2J7H1), fadE (B3C1_04635, K2KFS3)
  a long-chain 2,3-saturated fatty acyl-CoA + oxidized [electron-transfer flavoprotein] + H(+) = a long-chain (2E)-enoyl-CoA + reduced [electron-transfer flavoprotein] [RHEA:17721]
  a medium-chain 2,3-saturated fatty acyl-CoA + oxidized [electron-transfer flavoprotein] + H(+) = a medium-chain (2E)-enoyl-CoA + reduced [electron-transfer flavoprotein] [RHEA:14477]
Member: acetyl-CoA C-acyltransferase (EC 2.3.1.16). Genes: fadA (B3C1_17592, K2JBN1), fadI (B3C1_04920, K2JNY4)
  an acyl-CoA + acetyl-CoA = a 3-oxoacyl-CoA + CoA [RHEA:21564]
Member: 3-hydroxyacyl-CoA dehydrogenase (EC 1.1.1.35). Genes: fadJ (B3C1_04925, K2JLN5)
  a (3S)-3-hydroxyacyl-CoA + NAD(+) = a 3-oxoacyl-CoA + NADH + H(+) [RHEA:22432]
